A KEGG organism pathway
Organism: Metallosphaera sedula DSM 5348 (Prokaryotes > Archaea > Thermoproteota > Metallosphaera)
The steps and any description are KEGG's general ones. This genome's genes are matched to them by orthology.

[Reactions]
UDP-glucose => UDP-6-sulfoquinovose. UDP-glucose + Sulfite <=> UDP-6-sulfoquinovose + H2O (R05775, EC 3.13.1.1). Catalysed by UDP-sulfoquinovose synthase: Msed_0241.
(2R)-3-Sulfolactate <=> 3-Sulfopyruvate. (2R)-3-Sulfolactate + NAD+ <=> 3-Sulfopyruvate + NADH + H+ (R07136, EC 1.1.1.37). Catalysed by malate dehydrogenase: Msed_0455.
Links (2R)-3-Sulfolactate and Pyruvate. (2R)-3-Sulfolactate <=> Pyruvate + HSO3- (R07633, EC 4.4.1.24). Catalysed by (2R)-sulfolactate sulfo-lyase subunit alpha: Msed_1123; (2R)-sulfolactate sulfo-lyase subunit beta: Msed_1124.

This pathway is Sulfoquinovose metabolism - Metallosphaera sedula DSM 5348.
KEGG pathway mse00566
